# Integrated stress response (ISR) signaling pathway - Pollicipes pollicipes (gooseneck barnacle)
KEGG pathway ppoi04156
Organism: Pollicipes pollicipes (gooseneck barnacle) (Eukaryotes > Animals > other Arthropods > Crustaceans)
Genes are placed on KEGG's reference pathway by orthology. The organism may not use every step.
Class: Cellular Processes > Cell growth and death

[Genes]
  eIF2alpha (119096366): translation initiation factor 2 subunit 1 [K03237]
  eIF2beta (119098718): eukaryotic translation initiation factor 2 subunit 2-like [K03238]
  eIF2Balpha (119102309): translation initiation factor eIF-2B subunit alpha [K03239]
  eIF2Bgamma (119096087): translation initiation factor eIF-2B subunit gamma [K03241]
  eIF2gamma (119102521): translation initiation factor 2 subunit 3 [K03242]
  119095077: translation initiation factor eIF-2B subunit delta-like [K03680]
  eIF2Bbeta (119110717): translation initiation factor eIF-2B subunit beta [K03754]
  Hsc70-5 (119109094): molecular chaperone DnaK [K04043]
  119109488: heat shock protein 60A-like [K04077; EC 5.6.1.7]
  119109495: LOW QUALITY PROTEIN: heat shock protein 60A-like [K04077; EC 5.6.1.7]
  Hsp83 (119113258): heat shock protein HSP 90-alpha-like [K04079]
  119093171: serine/threonine-protein phosphatase PP1-beta catalytic subunit [K06269; EC 3.1.3.16]
  119098586: serine/threonine-protein phosphatase alpha-2 isoform-like [K06269; EC 3.1.3.16]
  119106130: serine/threonine-protein phosphatase PP1-beta catalytic subunit-like [K06269; EC 3.1.3.16]
  119113173: serine/threonine-protein phosphatase alpha-2 isoform [K06269; EC 3.1.3.16]
  119096573: serine/threonine-protein kinase mTOR-like [K07203; EC 2.7.11.1]
  119096884: serine/threonine-protein kinase mTOR-like [K07203; EC 2.7.11.1]
  raptor (119102420): regulatory associated protein of mTOR [K07204]
  119093266: putative glutathione-specific gamma-glutamylcyclotransferase 2 isoform X1 [K07232; EC 4.3.2.7]
  119103021: putative glutathione-specific gamma-glutamylcyclotransferase 2 [K07232; EC 4.3.2.7]
  119096453: GABA(A) receptor-associated protein [K08341]
  119103259: lon protease homolog, mitochondrial-like [K08675; EC 3.4.21.53]
  119103799: LOW QUALITY PROTEIN: lon protease homolog, mitochondrial-like [K08675; EC 3.4.21.53]
  PEK (119092263): eukaryotic translation initiation factor 2-alpha kinase 3-like [K08860; EC 2.7.11.1]
  119103931: endoplasmic reticulum chaperone BiP-like [K09490; EC 5.6.1.10]
  119099165: eIF-2-alpha kinase GCN2-like [K16196; EC 2.7.11.1]
  119099654: eIF-2-alpha kinase GCN2-like [K16196; EC 2.7.11.1]
  119099656: eIF-2-alpha kinase GCN2-like [K16196; EC 2.7.11.1]
  119096215: growth factor receptor-bound protein 10 [K20064]
  119109137: coiled-coil-helix-coiled-coil-helix domain-containing protein 10, mitochondrial-like [K22758]
  119091360: metalloendopeptidase OMA1, mitochondrial [K23010; EC 3.4.24.-]
